Organism: Trinickia caryophylli. Proteins placed by automatic annotation (unreviewed entries).

Sub-pathway: pyridoxine 5'-phosphate from D-erythrose 4-phosphate
Step 3 of 5: phosphoserine transaminase (EC 2.6.1.52). Genes: serC (SAMN06295900_10976, A0A1X7FII4)
  O-phospho-L-serine + 2-oxoglutarate = 3-phosphooxypyruvate + L-glutamate [RHEA:14329]
  4-(phosphooxy)-L-threonine + 2-oxoglutarate = (R)-3-hydroxy-2-oxo-4-phosphooxybutanoate + L-glutamate [RHEA:16573]
Step 3 of 5: phosphoserine transaminase (EC 2.6.1.52). Genes: serC (SAMN06295900_104111, A0A1X7DVN2)
  4-(phosphooxy)-L-threonine + 2-oxoglutarate = (R)-3-hydroxy-2-oxo-4-phosphooxybutanoate + L-glutamate [RHEA:16573]
  O-phospho-L-serine + 2-oxoglutarate = 3-phosphooxypyruvate + L-glutamate [RHEA:14329]
Step 4 of 5: 4-hydroxythreonine-4-phosphate dehydrogenase (EC 1.1.1.262). Genes: pdxA (SAMN06295900_106263, A0A1X7ETG8)
  4-(phosphooxy)-L-threonine + NAD(+) = 3-amino-2-oxopropyl phosphate + CO2 + NADH [RHEA:32275]
Step 5 of 5: pyridoxine 5'-phosphate synthase (EC 2.6.99.2). Genes: pdxJ (SAMN06295900_10475, A0A1X7DVJ6)
  3-amino-2-oxopropyl phosphate + 1-deoxy-D-xylulose 5-phosphate = pyridoxine 5'-phosphate + phosphate + 2 H2O + H(+) [RHEA:15265]

Pathway: pyridoxine 5'-phosphate biosynthesis (cofactor biosynthesis) in Trinickia caryophylli.
